Organism: Populus trichocarpa
Source: MapMan bin assignment (PLAZA 5.0)

Genes assigned to this bin (2):
- LOC7485263 (uncharacterized LOC7485263)
- LOC7489425 (uncharacterized LOC7489425)

MapMan bin: RNA biosynthesis > RNA polymerase II-dependent transcription > transcription initiation > TFIIh basal transcription factor complex > CAK kinase module > scaffolding component TFB3
Identifier: 15.3.3.5.2.3
Parent bin: RNA biosynthesis > RNA polymerase II-dependent transcription > transcription initiation > TFIIh basal transcription factor complex > CAK kinase module
